16bestgem Ectocarpus fasciculatus MALE: 1D-myo-inositol hexakisphosphate biosynthesis II (mammalian)
Organism: Ectocarpus fasciculatus
5 reactions and 13 genes.

1. inositol-1,4,5-trisphosphate 3-kinase
   D-myo-inositol (1,4,5)-trisphosphate + ATP => H+ + D-myo-inositol (1,3,4,5)-tetrakisphosphate + ADP  (cytosol)
   Genes: E_fasciculatus_M_contig169_4869_1

2. inositol-1,3,4,5-tetrakisphosphate 5-phosphatase
   D-myo-inositol (1,3,4,5)-tetrakisphosphate + H2O => D-myo-inositol (1,3,4)-trisphosphate + phosphate  (cytosol)
   Genes: (E_fasciculatus_M_contig114_1662_1) or (E_fasciculatus_M_contig31_10383_1) or (E_fasciculatus_M_contig288_9474_1) or (E_fasciculatus_M_contig28_9249_1 and E_fasciculatus_M_contig31_10383_1) or (E_fasciculatus_M_contig28_9249_1) or (E_fasciculatus_M_contig117_1863_1) or (E_fasciculatus_M_contig44_13166_1 and E_fasciculatus_M_contig44_13165_1) or (E_fasciculatus_M_contig103_890_1)

3. ATP:1D-myo-inositol-1,3,4-trisphosphate 6-phosphotransferase
   D-myo-inositol (1,3,4)-trisphosphate + ATP => H+ + D-myo-inositol (1,3,4,6)-tetrakisphosphate + ADP  (cytosol)
   Genes: (E_fasciculatus_M_contig114_1662_1) or (E_fasciculatus_M_contig8_17724_1) or (E_fasciculatus_M_contig89_18328_1)

4. ATP:1D-myo-inositol-1,3,4,6-tetrakisphosphate 5-phosphotransferase
   D-myo-inositol (1,3,4,6)-tetrakisphosphate + ATP => H+ + D-myo-inositol 1,3,4,5,6-pentakisphosphate + ADP  (cytosol)
   Genes: E_fasciculatus_M_contig169_4869_1

5. ATP:1D-myo-inositol 1,3,4,5,6-pentakisphosphate 2-phosphotransferase
   ATP + D-myo-inositol 1,3,4,5,6-pentakisphosphate => ADP + phytate + H+  (cytosol)
   Genes: (E_fasciculatus_M_contig72_16958_1) or (E_fasciculatus_M_contig269_8943_1)

Genes: E_fasciculatus_M_contig169_4869_1, E_fasciculatus_M_contig114_1662_1, E_fasciculatus_M_contig8_17724_1, E_fasciculatus_M_contig89_18328_1, E_fasciculatus_M_contig72_16958_1, E_fasciculatus_M_contig269_8943_1, E_fasciculatus_M_contig31_10383_1, E_fasciculatus_M_contig288_9474_1, E_fasciculatus_M_contig28_9249_1, E_fasciculatus_M_contig117_1863_1, E_fasciculatus_M_contig44_13166_1, E_fasciculatus_M_contig44_13165_1, E_fasciculatus_M_contig103_890_1